Metabolic network rhea_XENTR of Xenopus tropicalis (Western clawed frog) (Silurana tropicalis): one group of reactions.

- 5'-nucleotidase: dIMP + H2O <=> 2'-deoxyinosine + phosphate [generic compartment 1]. Genes: nt5c2
- acylglycerol lipase: (5Z,8Z,11Z,14Z)-eicosatetraenoate + H(+) + glycerol <=> 2-(5Z,8Z,11Z,14Z-eicosatetraenoyl)-glycerol + H2O [generic compartment 1]. Genes: abhd12
- acylglycerol lipase: 2-(9Z-octadecenoyl)-glycerol + H2O <=> (9Z)-octadecenoate + H(+) + glycerol [generic compartment 1]. Genes: abhd12
- 5'-nucleotidase: 2'-deoxyguanosine + phosphate <=> dGMP + H2O [generic compartment 1]. Genes: nt5c2
- fructose-2,6-bisphosphate 2-phosphatase: beta-D-fructose 6-phosphate + phosphate <=> beta-D-fructose 2,6-bisphosphate + H2O [generic compartment 1]. Genes: tigar
- inositol-phosphate phosphatase: myo-inositol + phosphate <=> a myo-inositol phosphate + H2O [generic compartment 1]. Genes: bpnt2
- 2-deoxyglucose-6-phosphatase: D-fructose + phosphate <=> beta-D-fructose 1-phosphate + H2O [generic compartment 1]. Genes: dcph1
- protein-tyrosine-phosphatase: L-tyrosyl-[protein] + phosphate <=> rheaG:10137 + H2O [generic compartment 1]. Genes: dusp22 or dusp29
- phosphatidylinositol-3-phosphatase: a 1,2-diacyl-sn-glycero-3-phospho-(1D-myo-inositol-3-phosphate) + H2O <=> a 1,2-diacyl-sn-glycero-3-phospho-(1D-myo-inositol) + phosphate [generic compartment 1]. Genes: mtm1
- lysophospholipase: a 1-acyl-sn-glycero-3-phosphocholine + H2O <=> a fatty acid + sn-glycerol 3-phosphocholine [generic compartment 1]. Genes: pla2g4a
- phospholipase A2: a 1-acyl-sn-glycero-3-phosphocholine + a fatty acid <=> a 1,2-diacyl-sn-glycero-3-phosphocholine + H2O [generic compartment 1]. Genes: pla2g4a
- palmitoyl-protein hydrolase: L-cysteinyl-[protein] + hexadecanoate <=> S-hexadecanoyl-L-cysteinyl-[protein] + H2O [generic compartment 1]. Genes: abhd17b or abhd17c
- protein-serine/threonine phosphatase: O-phospho-L-seryl-[protein] + H2O <=> L-seryl-[protein] + phosphate [generic compartment 1]. Genes: ctdnep1 or cpped1 or dusp22 or dusp29 or pgam5 or ppp1cb or ppp4c or ppp1cc or ppm1h or ublcp1
- hydroxyacylglutathione hydrolase: an S-(2-hydroxyacyl)glutathione + H2O <=> glutathione + a 2-hydroxy carboxylate [generic compartment 1]. Genes: hagh
- sn-1-specific diacylglycerol lipase: a 1,2-diacyl-sn-glycerol + H2O <=> a fatty acid + a 2-acylglycerol [generic compartment 1]. Genes: abhd11
- sn-1-specific diacylglycerol lipase: 2-(5Z,8Z,11Z,14Z-eicosatetraenoyl)-glycerol + H(+) + octadecanoate <=> 1-octadecanoyl-2-(5Z,8Z,11Z,14Z-eicosatetraenoyl)-sn-glycerol + H2O [generic compartment 1]. Genes: abhd11
- protein-serine/threonine phosphatase: L-threonyl-[protein] + phosphate <=> O-phospho-L-threonyl-[protein] + H2O [generic compartment 1]. Genes: ctdnep1 or cpped1 or dusp22 or dusp29 or pgam5 or ppp1cb or ppp4c or ppp1cc or ppm1h or ublcp1
- 5'-nucleotidase: GMP + H2O <=> guanosine + phosphate [generic compartment 1]. Genes: nt5c2
- 5'-nucleotidase: xanthosine + phosphate <=> XMP + H2O [generic compartment 1]. Genes: nt5c2
- 5'-nucleotidase: IMP + H2O <=> inosine + phosphate [generic compartment 1]. Genes: nt5c2
- guanosine-3',5'-bis(diphosphate) 3'-diphosphatase: GDP + diphosphate + H(+) <=> guanosine 3',5'-bis(diphosphate) + H2O [generic compartment 1]. Genes: hddc3
- phosphatidylinositol-3,5-bisphosphate 3-phosphatase: a 1,2-diacyl-sn-glycero-3-phospho-(1D-myo-inositol-3,5-bisphosphate) + H2O <=> a 1,2-diacyl-sn-glycero-3-phospho-(1D-myo-inositol-5-phosphate) + phosphate [generic compartment 1]. Genes: mtm1
- phosphatidylinositol-4,5-bisphosphate 4-phosphatase: a 1,2-diacyl-sn-glycero-3-phospho-(1D-myo-inositol-4,5-bisphosphate) + H2O <=> a 1,2-diacyl-sn-glycero-3-phospho-(1D-myo-inositol-5-phosphate) + phosphate [generic compartment 1]. Genes: pip4p2
- hydroxyacylglutathione hydrolase: (R)-S-lactoylglutathione + H2O <=> (R)-lactate + H(+) + glutathione [generic compartment 1]. Genes: hagh
- 5'-nucleotidase: a ribonucleoside + phosphate <=> a ribonucleoside 5'-phosphate + H2O [generic compartment 1]. Genes: nt5c2
- gluconolactonase: D-gluconate + H(+) <=> D-glucono-1,5-lactone + H2O [generic compartment 1]. Genes: rgn
- lysophospholipase: sn-glycero-3-phosphoethanolamine + (9Z)-octadecenoate + H(+) <=> 1-(9Z-octadecenoyl)-sn-glycero-3-phosphoethanolamine + H2O [generic compartment 1]. Genes: abhd12
- acylglycerol lipase: (9Z)-octadecenoate + H(+) + glycerol <=> 1-(9Z-octadecenoyl)-glycerol + H2O [generic compartment 1]. Genes: abhd12
- acireductone synthase: 1,2-dihydroxy-5-(methylsulfanyl)pent-1-en-3-one + phosphate <=> 5-methylsulfanyl-2,3-dioxopentyl phosphate + H2O [generic compartment 1]. Genes: enoph1
- 3-hydroxyisobutyryl-CoA hydrolase: CoA + 3-hydroxy-2-methylpropanoate + H(+) <=> 3-hydroxy-2-methylpropanoyl-CoA + H2O [generic compartment 1]. Genes: hibch

Group: Hydrolases: acting on ester bonds (EC 3.1)
